Glutamate metabolism in Lactobacillus kitasatonis
Subsystem of Lactobacillus_kitasatonis_MAG_01_testmultiplegenomes (TheMEMOLab/SalmonMicrobialGenomeAtlas_SMGA), a genome-scale metabolic model of Lactobacillus kitasatonis. It holds 3 reactions and 7 genes.

1. glutamate racemase, EC 5.1.1.3
   D-Glutamate <=> L-glutamate  (cytosol)
   Genes: Lactobacillus_kitasatonis_MAG_01__testmultiplegenomes.RAST.CDS.251

2. Glutamine Synthetase, EC 6.3.1.2
   ATP + L-glutamate + Ammonium => ADP + L-glutamine + proton + hydrogenphosphate  (cytosol)
   Genes: Lactobacillus_kitasatonis_MAG_01__testmultiplegenomes.RAST.CDS.272

3. glutaminase, EC 1.4.1.13, 1.4.7.1, 3.5.1.2
   L-glutamine + Water => L-glutamate + Ammonium  (cytosol)
   Genes: (Lactobacillus_kitasatonis_MAG_01__testmultiplegenomes.RAST.CDS.1220 or Lactobacillus_kitasatonis_MAG_01__testmultiplegenomes.RAST.CDS.1831 or Lactobacillus_kitasatonis_MAG_01__testmultiplegenomes.RAST.CDS.1747) or (Lactobacillus_kitasatonis_MAG_01__testmultiplegenomes.RAST.CDS.1219 or Lactobacillus_kitasatonis_MAG_01__testmultiplegenomes.RAST.CDS.1746)